XMP biosynthesis via de novo pathway in Bifidobacterium animalis subsp. lactis AD011

Class: Purine metabolism. Proteins placed by automatic annotation (unreviewed entries).

Sub-pathway: XMP from IMP
Step 1 of 1: IMP dehydrogenase (EC 1.1.1.205). Genes: guaB (BLA_1059, B8DTL8)
  IMP + NAD(+) + H2O = XMP + NADH + H(+) [RHEA:11708]
